REPS1: predicted functional interactions
Reactome functional interaction network. Organism: Homo sapiens.

REPS1 has a predicted functional interaction (classifier score) with AP1B1 (0.91), CLINT1 (0.89), ENTHD1 (0.89), ITSN2 (0.89).